Pyruvate fermentation to lactate in Corythaeola cristata

Class: Fermentation. Proteins placed by automatic annotation (unreviewed entries).

Sub-pathway: (S)-lactate from pyruvate
Step 1 of 1: L-lactate dehydrogenase (EC 1.1.1.27). Genes: Ldhb (CORCRI_R01505, A0A851LJ33), Ldha (CORCRI_R11956, A0A851LJU0)
  (S)-lactate + NAD(+) = pyruvate + NADH + H(+) [RHEA:23444]
